Reactions with no subsystem in Citrobacter freundii FDAARGOS 61
Subsystem of AGORA2 Citrobacter freundii FDAARGOS 61, a genome-scale metabolic model of Citrobacter freundii FDAARGOS 61, version 2.01. It holds 30 reactions and 16 genes.

1. ATP synthase (four protons for one ATP), periplasmatic (ATPS4pp)
   ADP [cytosol] + 4 H+ [periplasm] + phosphate [cytosol] → ATP [cytosol] + H2O [cytosol] + 3 H+ [cytosol]

2. cytochrome oxidase bd (ubiquinol-8: 2 protons), periplasmatic (CYTBDpp)
   2 H+ [cytosol] + 0.5 O2 [cytosol] + Ubiquinol-8 [cytosol] → H2O [cytosol] + 2 H+ [periplasm] + Ubiquinone-8 [cytosol]

3. formate dehydrogenase (quinone-8: 2 protons), periplasmatic (FDH2pp)
   Formate [cytosol] + 3 H+ [cytosol] + Ubiquinone-8 [cytosol] → CO2 [cytosol] + 2 H+ [periplasm] + Ubiquinol-8 [cytosol]

4. FMNH2-dependent monooxygenase (FDMO), EC 1.14.14.5
   Reduced FMN + Isethionic acid + O2 → FMN + glycolaldehyde + H2O + H+ + Sulfite  (cytosol)
   Genes: Citrobacter_freundii_FDAARGOS_61__.RAST.CDS.4241

5. FMNH2-dependent monooxygenase (methanesulfonate) (FDMO2), EC 1.14.14.34, 1.14.14.5, 1.14.14.
   Reduced FMN + methanesulfonate + O2 → formaldehyde + FMN + H2O + H+ + Sulfite  (cytosol)
   Genes: Citrobacter_freundii_FDAARGOS_61__.RAST.CDS.4241

6. FMNH2-dependent monooxygenase (ethanesulfonate) (FDMO3)
   ethanesulfonate + Reduced FMN + O2 → Acetaldehyde + FMN + H2O + H+ + Sulfite  (cytosol)
   Genes: Citrobacter_freundii_FDAARGOS_61__.RAST.CDS.4241

7. FMNH2-dependent monooxygenase (butanesulfonate) (FDMO4), EC 1.14.14.5
   butanesulfonate + Reduced FMN + O2 → Butanal + FMN + H2O + H+ + Sulfite  (cytosol)
   Genes: Citrobacter_freundii_FDAARGOS_61__.RAST.CDS.4241

8. FMN-dependent monooxygenase (hexanesulfonate) (FDMO5)
   Reduced FMN + hexanesulfonate + O2 → FMN + H2O + H+ + hexanal + Sulfite  (cytosol)
   Genes: Citrobacter_freundii_FDAARGOS_61__.RAST.CDS.4241

9. FMNH2-dependent monooxygenase (sulfoacetate) (FDMO6)
   Reduced FMN + O2 + sulfoacetate → FMN + glyoxylate + H2O + H+ + Sulfite  (cytosol)
   Genes: Citrobacter_freundii_FDAARGOS_61__.RAST.CDS.4241

10. frdo (FRDO), EC 1.18.1.2
   Reduced ferredoxin + NADP+ → Oxidized ferredoxin + H+ + NADPH  (cytosol)
   Genes: Citrobacter_freundii_FDAARGOS_61__.RAST.CDS.857

11. hydrogenase (ubiquinone-8: 2 protons), periplasmatic (HYD1pp)
   Hydrogen [cytosol] + 2 H+ [cytosol] + Ubiquinone-8 [cytosol] → 2 H+ [periplasm] + Ubiquinol-8 [cytosol]

12. NADH dehydrogenase (ubiquinone-8 ) (NADH5), EC 1.6.5.3
   H+ + NADH + Ubiquinone-8 → NAD+ + Ubiquinol-8  (cytosol)
   Genes: Citrobacter_freundii_FDAARGOS_61__.RAST.CDS.4020 or Citrobacter_freundii_FDAARGOS_61__.RAST.CDS.1296

13. NADH dehydrogenase (ubiquinone-8 & 3.5 protons), periplasmatic (NADH6pp)
   4.5 H+ [cytosol] + NADH [cytosol] + Ubiquinone-8 [cytosol] → 3.5 H+ [periplasm] + NAD+ [cytosol] + Ubiquinol-8 [cytosol]

14. Nitrate reductase (Ubiquinol-8), periplasmatic (NO3R1pp)
   2 H+ [cytosol] + Nitrate [cytosol] + Ubiquinol-8 [cytosol] → H2O [cytosol] + 2 H+ [periplasm] + Nitrite [cytosol] + Ubiquinone-8 [cytosol]

15. nitrite Reductase (NADH) (NTRIR2x), EC 1.7.1.15
   5 H+ + 3 NADH + Nitrite → 2 H2O + 3 NAD+ + Ammonium  (cytosol)
   Genes: Citrobacter_freundii_FDAARGOS_61__.RAST.CDS.3276 and (Citrobacter_freundii_FDAARGOS_61__.RAST.CDS.3275 or Citrobacter_freundii_FDAARGOS_61__.RAST.CDS.1432) and Citrobacter_freundii_FDAARGOS_61__.RAST.CDS.1431

16. Nitrite reductase (NADP) (NTRIR2y), EC 1.7.1.4
   5 H+ + 3 NADPH + Nitrite → 2 H2O + 3 NADP+ + Ammonium  (cytosol)
   Genes: (Citrobacter_freundii_FDAARGOS_61__.RAST.CDS.1432 or Citrobacter_freundii_FDAARGOS_61__.RAST.CDS.3275) or Citrobacter_freundii_FDAARGOS_61__.RAST.CDS.1431

17. Cytochrome c nitrite reductase (NTRIR5), EC 1.7.2.2
   6 Ferricytochrome c + 2 H2O + Ammonium ⇌ 6 Ferrocytochrome C + 8 H+ + Nitrite  (cytosol)
   Genes: Citrobacter_freundii_FDAARGOS_61__.RAST.CDS.687

18. cytochrome oxidase bd (menaquinol-8: 2 protons), periplasmatic (CYTBD2pp)
   2 H+ [cytosol] + Menaquinol 8 [cytosol] + 0.5 O2 [cytosol] → H2O [cytosol] + 2 H+ [periplasm] + Menaquinone 8 [cytosol]

19. Hydrogenase (menaquinone8: 2 protons), periplasmatic (HYD2pp)
   Hydrogen [cytosol] + 2 H+ [cytosol] + Menaquinone 8 [cytosol] → 2 H+ [periplasm] + Menaquinol 8 [cytosol]

20. Dimethyl sulfoxide reductase (Menaquinol 8) (DMSOR1), EC 1.8.5.3
   Dimethyl sulfoxide + Menaquinol 8 → Dimethyl sulfide + H2O + Menaquinone 8  (cytosol)
   Genes: Citrobacter_freundii_FDAARGOS_61__.RAST.CDS.4284 and Citrobacter_freundii_FDAARGOS_61__.RAST.CDS.4286 and Citrobacter_freundii_FDAARGOS_61__.RAST.CDS.1881

21. NADH dehydrogenase (menaquinone-8 & 0 protons) (NADH10), EC 1.6.5.3
   H+ + Menaquinone 8 + NADH → Menaquinol 8 + NAD+  (cytosol)
   Genes: Citrobacter_freundii_FDAARGOS_61__.RAST.CDS.4020 or Citrobacter_freundii_FDAARGOS_61__.RAST.CDS.1296

22. Nitrate reductase (Menaquinol-8), periplasmatic (NO3R2pp)
   2 H+ [cytosol] + Menaquinol 8 [cytosol] + Nitrate [cytosol] → H2O [cytosol] + 2 H+ [periplasm] + Menaquinone 8 [cytosol] + Nitrite [cytosol]

23. bio1
   0.0030965 10-Formyltetrahydrofolate + 0.0030965 2-Demethylmenaquinone 8 + 0.0030965 5-Methyltetrahydrofolate + 0.0030965 acyl carrier protein + 0.025011 Peptidoglycan polymer (n subunits) + 0.0030965 Adenosylcobalamin + 0.42793 L-alanine + 0.0030965 S-Adenosyl-L-methionine + 0.2467 L-arginine + 0.20083 L-asparagine + 0.20083 L-aspartate + 40.1102 ATP + 0.0030965 calcium(2+) + 0.0030965 Chloride + 0.010648 cardiolipin (tetraoctadecanoyl, n-C18:0) + 0.010648 cardiolipin (14-methyl-hexadecanoyl, anteiso-C17) + 0.010648 cardiolipin (15-methyl-hexadecanoyl, iso-C17) + 0.0030965 CoA + 0.0030965 Co2+ + 0.025011 core oligosaccharide lipid A + 0.084104 CTP + 0.0030965 Cu2+ + 0.076147 L-cysteine + 0.015437 dATP + 0.016603 dCTP + 0.016603 dGTP + DNA replication + 0.02504 dTDP-L-rhamnose + 0.015437 dTTP + 0.0030965 FAD + 0.0030965 Fe2+ + 0.0030965 Fe3+ + 0.21909 L-glutamine + 0.21909 L-glutamate + 0.50987 Glycine + 0.0030965 Reduced glutathione + 0.13541 GTP + 35.5403 H2O + 0.079264 L-histidine + 0.2418 L-isoleucine + 0.0030965 potassium + 0.02504 KDO(2)-lipid IV(A) with laurate + 0.37539 L-leucine + 0.28544 L-lysine + 0.1278 L-methionine + 0.0030965 magnesium + 0.0030965 Mn2+ + 0.0030965 Menaquinone 8 + 0.0030965 NAD+ + 0.0030965 NADP+ + 0.010648 phosphatidylethanolamine (dioctadecanoyl, n-C18:0) + 0.010648 Phosphatidylethanolamine (14-methyl-hexadecanoyl, anteiso-C17) + 0.010648 Phosphatidylethanolamine (15-methyl-hexadecanoyl, iso-C17) + 0.010648 Phosphatidylglycerol (dioctadecanoyl, n-C18:0) + 0.010648 Phosphatidylglycerol (14-methyl-hexadecanoyl, anteiso-C17) + 0.010648 Phosphatidylglycerol (15-methyl-hexadecanoyl, iso-C17) + 0.15452 L-phenylalanine + 0.0030965 Protoheme + 0.18435 L-proline + Protein biosynthesis + 0.0030965 Putrescine + 0.0030965 Pyridoxal 5-phosphate + 0.0030965 Ubiquinone-8 + 0.0030965 Riboflavin + RNA transcription + 0.17946 L-serine + 0.0030965 Siroheme + 0.0030965 sulfate + 0.0030965 Spermidine + 0.0030965 5,6,7,8-Tetrahydrofolate + 0.0030965 Thiamine diphosphate + 0.21107 L-threonine + 0.047202 L-tryptophan + 0.12068 L-tyrosine + 0.025011 Undecaprenyl diphosphate + 0.090832 UTP + 0.35223 L-valine + 0.0030965 Zinc → 0.025011 Peptidoglycan polymer (n-1 subunits) + 40 ADP + 0.0030965 apoprotein + Produced biomass + 0.0030965 Cobinamide + 0.0030965 5,6-Dimethylbenzimidazole + 40 H+ + 39.9969 phosphate + 0.4846 Diphosphate  (cytosol)

24. Trimethylamine N-oxide reductase (menaquinol 8) (TMAOR1), EC 1.6.6.9
   H+ + Menaquinol 8 + Trimethylamine N-oxide → H2O + Menaquinone 8 + trimethylamine  (cytosol)
   Genes: Citrobacter_freundii_FDAARGOS_61__.RAST.CDS.4284 and Citrobacter_freundii_FDAARGOS_61__.RAST.CDS.4286 and Citrobacter_freundii_FDAARGOS_61__.RAST.CDS.1881

25. Trimethylamine N-oxide reductase menaquinol 8 (extracellular) irreversible, periplasmatic (TMAOR1epp)
   H+ [periplasm] + Menaquinol 8 [cytosol] + Trimethylamine N-oxide [periplasm] → H2O [periplasm] + Menaquinone 8 [cytosol] + trimethylamine [periplasm]

26. Trimethylamine N-oxide reductase demethylmenaquinol 8 (extracellular), periplasmatic (TMAOR2epp)
   2-Demethylmenaquinol 8 [cytosol] + H+ [periplasm] + Trimethylamine N-oxide [periplasm] ⇌ 2-Demethylmenaquinone 8 [cytosol] + H2O [periplasm] + trimethylamine [periplasm]

27. Hydrogenase (Demethylmenaquinone-8: 2 protons) (HYD3), EC 1.12.99.6
   2-Demethylmenaquinone 8 + Hydrogen → 2-Demethylmenaquinol 8  (cytosol)
   Genes: (Citrobacter_freundii_FDAARGOS_61__.RAST.CDS.4915 or Citrobacter_freundii_FDAARGOS_61__.RAST.CDS.1813) and (Citrobacter_freundii_FDAARGOS_61__.RAST.CDS.1816 or Citrobacter_freundii_FDAARGOS_61__.RAST.CDS.4916)

28. Dimethyl sulfoxide reductase (Demethylmenaquinol 8) (DMSOR2), EC 1.8.5.3
   2-Demethylmenaquinol 8 + Dimethyl sulfoxide → 2-Demethylmenaquinone 8 + Dimethyl sulfide + H2O  (cytosol)
   Genes: Citrobacter_freundii_FDAARGOS_61__.RAST.CDS.4284 and Citrobacter_freundii_FDAARGOS_61__.RAST.CDS.4286 and Citrobacter_freundii_FDAARGOS_61__.RAST.CDS.1881

29. NADH dehydrogenase (demethylmenaquinone-8 & 0 protons) (NADH9), EC 1.6.5.3
   2-Demethylmenaquinone 8 + H+ + NADH → 2-Demethylmenaquinol 8 + NAD+  (cytosol)
   Genes: Citrobacter_freundii_FDAARGOS_61__.RAST.CDS.1296 or Citrobacter_freundii_FDAARGOS_61__.RAST.CDS.4020

30. Trimethylamine N-oxide reductase (demethylmenaquinol 8) (TMAOR2), EC 1.6.6.9
   2-Demethylmenaquinol 8 + H+ + Trimethylamine N-oxide → 2-Demethylmenaquinone 8 + H2O + trimethylamine  (cytosol)
   Genes: Citrobacter_freundii_FDAARGOS_61__.RAST.CDS.4284 and Citrobacter_freundii_FDAARGOS_61__.RAST.CDS.4286 and Citrobacter_freundii_FDAARGOS_61__.RAST.CDS.1881